Organism: Vaccinium macrocarpon
Source: MapMan bin assignment (PLAZA 5.0)

Genes assigned to this bin (1):
- vmacro09684

MapMan bin: Cell cycle organisation > organelle division > plastid division > FtsZ prokaryotic-tubulin filaments > component FtsZ1
Identifier: 13.6.1.1.1
Parent bin: Cell cycle organisation > organelle division > plastid division > FtsZ prokaryotic-tubulin filaments
